phenylacetate degradation I (aerobic)

Organism: Ruegeria pomeroyi DSS-3
Source: RPOM246200Cyc 24.0 (computationally predicted pathway/genome database)

Steps:
1. phenylacetate + ATP + coenzyme A => phenylacetyl-CoA + AMP + diphosphate (EC 6.2.1.30; RXN-10819)
   enzyme: phenylacetate-CoA ligase, encoded by SPO_RS03745
2. phenylacetyl-CoA + dioxygen + NADPH + H+ => 2-(1,2-epoxy-1,2-dihydrophenyl)acetyl-CoA + NADP+ + H2O (EC 1.14.13.149; RXN0-2042)
   enzyme: phenylacetate-CoA oxygenase subunit PaaA, encoded by SPO_RS03820
3. 2-(1,2-epoxy-1,2-dihydrophenyl)acetyl-CoA => 2-oxepin-2(3H)-ylideneacetyl-CoA (EC 5.3.3.18; RXN0-6510)
   enzyme: 2-(1,2-epoxy-1,2-dihydrophenyl)acetyl-CoA isomerase, encoded by SPO_RS03735
4. 2-oxepin-2(3H)-ylideneacetyl-CoA + H2O <=> 3-oxo-5,6-didehydrosuberyl-CoA semialdehyde (EC 3.3.2.12; RXNMETA-12671)
   enzyme: oxepin-CoA hydrolase, encoded by SPO_RS03710; evidence: computational, PMID 15189570
5. 3-oxo-5,6-didehydrosuberyl-CoA semialdehyde + NADP+ + H2O => 3-oxo-5,6-didehydrosuberyl-CoA + NADPH + 2 H+ (EC 1.2.1.91; RXNMETA-12672)
   enzyme: 3-oxo-5,6-dehydrosuberyl-CoA semialdehyde dehydrogenase, encoded by SPO_RS03710; evidence: computational, PMID 15189570
6. 3-oxo-5,6-didehydrosuberyl-CoA + coenzyme A => (2E)-5-carboxy-2-pentenoyl-CoA + acetyl-CoA (EC 2.3.1.223; RXN0-6512)
   enzyme: 3-oxo-5,6-dehydrosuberyl-CoA thiolase, encoded by SPO_RS03825; evidence: computational, PMID 15189570
7. (2E)-5-carboxy-2-pentenoyl-CoA + H2O => (3S)-hydroxyadipyl-CoA (EC 4.2.1.17; RXN-2425)
   enzyme: enoyl-CoA hydratase, encoded by SPO_RS03365, SPO_RS21880, SPO_RS18480, SPO_RS03920, SPO_RS15335, SPO_RS14155, SPO_RS10005, SPO_RS00755
   enzyme: benzoyl-CoA-dihydrodiol lyase, encoded by SPO_RS18770
   enzyme: 2-(1,2-epoxy-1,2-dihydrophenyl)acetyl-CoA isomerase, encoded by SPO_RS03735
8. (3S)-hydroxyadipyl-CoA + NAD+ => H+ + 3-oxoadipoyl-CoA + NADH (EC 1.1.1.35; RXN0-2044)
   enzyme: L-carnitine dehydrogenase, encoded by SPO_RS07320
   enzyme: 3-hydroxyacyl-CoA dehydrogenase, encoded by SPO_RS12625
9. 3-oxoadipoyl-CoA + coenzyme A => succinyl-CoA + acetyl-CoA (EC 2.3.1.174; RXN-3641)
   enzyme: β-ketoadipyl-CoA thiolase, encoded by SPO_RS03825; evidence: computational, PMID 15189570

Genes (16): SPO_RS03745, SPO_RS03820, SPO_RS03735, SPO_RS03710, SPO_RS03825, SPO_RS03365, SPO_RS21880, SPO_RS18480, SPO_RS03920, SPO_RS15335, SPO_RS14155, SPO_RS10005, SPO_RS00755, SPO_RS18770, SPO_RS07320, SPO_RS12625

Identifier: PWY0-321
Pathway class: Phenylacetate Degradation
Evidence: computational
